Chorismate biosynthesis in Rhodohalobacter mucosus

Class: Metabolic intermediate biosynthesis. Proteins placed by automatic annotation (unreviewed entries).

Sub-pathway: chorismate from D-erythrose 4-phosphate and phosphoenolpyruvate
Step 1 of 7: 3-deoxy-7-phosphoheptulonate synthase (EC 2.5.1.54). Genes: DDZ15_14880 (A0A316TQ58)
  D-erythrose 4-phosphate + phosphoenolpyruvate + H2O = 7-phospho-2-dehydro-3-deoxy-D-arabino-heptonate + phosphate [RHEA:14717]
Step 3 of 7: 3-dehydroquinate dehydratase (EC 4.2.1.10). Genes: aroQ (DDZ15_00755, A0A316U3W1)
  3-dehydroquinate = 3-dehydroshikimate + H2O [RHEA:21096]
Step 4 of 7: shikimate dehydrogenase (NADP(+)) (EC 1.1.1.25). Genes: aroE (DDZ15_04750, A0A316TW22)
  shikimate + NADP(+) = 3-dehydroshikimate + NADPH + H(+) [RHEA:17737]
Step 5 of 7: shikimate kinase (EC 2.7.1.71). Genes: aroK (DDZ15_10400, A0A316TRB2)
  shikimate + ATP = 3-phosphoshikimate + ADP + H(+) [RHEA:13121]
Step 6 of 7: 3-phosphoshikimate 1-carboxyvinyltransferase (EC 2.5.1.19). Genes: aroA (DDZ15_00485, A0A316U3S6)
  3-phosphoshikimate + phosphoenolpyruvate = 5-O-(1-carboxyvinyl)-3-phosphoshikimate + phosphate [RHEA:21256]
Step 7 of 7: chorismate synthase (EC 4.2.3.5). Genes: aroC (DDZ15_00820, A0A316TUM6)
  5-O-(1-carboxyvinyl)-3-phosphoshikimate = chorismate + phosphate [RHEA:21020]
